A KEGG organism pathway
Organism: Neisseria leonii (Prokaryotes > Bacteria > Betaproteobacteria > Neisseria)
Genes are placed on KEGG's reference pathway by orthology. The organism may not use every step.
Only part of this genome's gene assignments is listed here.

Reactions
1D-myo-Inositol 3-phosphate => myo-Inositol. 1D-myo-Inositol 3-phosphate + H2O <=> myo-Inositol + Orthophosphate (R01187, EC 3.1.3.25). Catalysed by myo-inositol-1(or 4)-monophosphatase: ORY85_10015.
Inositol 1-phosphate => myo-Inositol. Inositol 1-phosphate + H2O <=> myo-Inositol + Orthophosphate (R01185, EC 3.1.3.25). Catalysed by myo-inositol-1(or 4)-monophosphatase: ORY85_10015.
Glycerone phosphate => D-Glyceraldehyde 3-phosphate. D-Glyceraldehyde 3-phosphate <=> Glycerone phosphate (R01015, EC 5.3.1.1). Catalysed by triosephosphate isomerase (TIM): tpiA (ORY85_06595).
myo-Inositol 4-phosphate => myo-Inositol. myo-Inositol 4-phosphate + H2O <=> myo-Inositol + Orthophosphate (R01186, EC 3.1.3.25). Catalysed by myo-inositol-1(or 4)-monophosphatase: ORY85_10015.

The pathway described above: Inositol phosphate metabolism - Neisseria leonii
KEGG pathway nln00562
Class: Metabolism > Carbohydrate metabolism
